# RNA processing > messenger ribonucleoparticle (mRNP) export > TREX-2 mRNP trafficking complex > centrin component CEN1/2

Organism: Schrenkiella parvula
Source: MapMan bin assignment (PLAZA 5.0)

Genes assigned to this bin (2):
- Sp5g11820
- Sp7g34750

Identifier: 16.10.2.3
Parent bin: RNA processing > messenger ribonucleoparticle (mRNP) export > TREX-2 mRNP trafficking complex
